Cholesterol metabolism in Spodoptera exigua

Class: Steroid metabolism. Proteins placed by automatic annotation (unreviewed entries).

Member: adrenodoxin-NADP(+) reductase (EC 1.18.1.6). Genes: HW555_004212 (A0A835GIX3)
  2 reduced [adrenodoxin] + NADP(+) + H(+) = 2 oxidized [adrenodoxin] + NADPH [RHEA:42312]
